DTTP biosynthesis in Corynebacterium maris DSM 45190

Class: Pyrimidine metabolism. Proteins placed by automatic annotation (unreviewed entries).

Member: thymidylate synthase (EC 2.1.1.45). Genes: thyA (B841_03930, S5SSY6)
  dUMP + (6R)-5,10-methylene-5,6,7,8-tetrahydrofolate = 7,8-dihydrofolate + dTMP [RHEA:12104]
Member: thymidylate synthase (FAD) (EC 2.1.1.148). Genes: thyX (B841_07920, S5SVJ6)
  dUMP + (6R)-5,10-methylene-5,6,7,8-tetrahydrofolate + NADPH + H(+) = dTMP + (6S)-5,6,7,8-tetrahydrofolate + NADP(+) [RHEA:29043]
